Organism: Schrenkiella parvula
Source: MapMan bin assignment (PLAZA 5.0)

Factor (1):
Sp6g13940

MapMan bin: Coenzyme metabolism > iron-sulfur cluster assembly machinery > plastid-to-cytosol iron-sulfur cluster transfer
Identifier: 7.11.4
Parent bin: Coenzyme metabolism > iron-sulfur cluster assembly machinery
Child terms with annotated genes: Coenzyme metabolism > iron-sulfur cluster assembly machinery > plastid-to-cytosol iron-sulfur cluster transfer > transfer factor (NEET) (1)
